# Protein homeostasis > ubiquitin-proteasome system > N-degron pathways > Arg/N-degron pathway > Arg/N-recognin activities

Organism: Fragaria vesca
Source: MapMan bin assignment (PLAZA 5.0)

Protein homeostasis > ubiquitin-proteasome system > N-degron pathways > Arg/N-degron pathway > Arg/N-recognin activities > type-I-residues E3 ubiquitin ligase (PRT6) (1):
- FvH4_6g13660

Protein homeostasis > ubiquitin-proteasome system > N-degron pathways > Arg/N-degron pathway > Arg/N-recognin activities > type-II-residues E3 ubiquitin ligase (PRT1) (3):
- FvH4_2g19100
- FvH4_4g00570
- FvH4_6g51520

Identifier: 19.2.1.2.2
Parent bin: Protein homeostasis > ubiquitin-proteasome system > N-degron pathways > Arg/N-degron pathway
Child terms with annotated genes: Protein homeostasis > ubiquitin-proteasome system > N-degron pathways > Arg/N-degron pathway > Arg/N-recognin activities > type-I-residues E3 ubiquitin ligase (PRT6) (1); Protein homeostasis > ubiquitin-proteasome system > N-degron pathways > Arg/N-degron pathway > Arg/N-recognin activities > type-II-residues E3 ubiquitin ligase (PRT1) (3)
